L-tryptophan degradation via pyruvate pathway in Escherichia coli

Class: Amino-acid degradation. Proteins placed by automatic annotation (unreviewed entries).

Sub-pathway: indole and pyruvate from L-tryptophan
Step 1 of 1: tryptophanase (EC 4.1.99.1). Genes: tnaA (Q5UEV2)
  L-tryptophan + H2O = indole + pyruvate + NH4(+) [RHEA:19553]
